Organism: Lentilactobacillus kefiri. Proteins placed by automatic annotation (unreviewed entries).

Member: ribonucleoside-diphosphate reductase (EC 1.17.4.1). Genes: nrdF (LKE01_11420, A0A511DU18), nrdE (LKE01_11430, A0A511DVW9)
  a 2'-deoxyribonucleoside 5'-diphosphate + [thioredoxin]-disulfide + H2O = a ribonucleoside 5'-diphosphate + [thioredoxin]-dithiol [RHEA:23252]

Pathway: DNA replication (genetic information processing) in Lentilactobacillus kefiri.
